L-histidine degradation into L-glutamate in Chryseobacterium piperi

Class: Amino-acid degradation. Proteins placed by automatic annotation (unreviewed entries).

Sub-pathway: N-formimidoyl-L-glutamate from L-histidine
Step 1 of 3: histidine ammonia-lyase (EC 4.3.1.3). Genes: IQ37_15980 (A0A086ASV3)
  L-histidine = trans-urocanate + NH4(+) [RHEA:21232]
Step 2 of 3: urocanate hydratase (EC 4.2.1.49). Genes: IQ37_16450 (A0A086AQQ9)
  4-imidazolone-5-propanoate = trans-urocanate + H2O [RHEA:13101]

Sub-pathway: L-glutamate from N-formimidoyl-L-glutamate (hydrolase route)
Step 1 of 1: formimidoylglutamase (EC 3.5.3.8). Genes: hutG (IQ37_01885, A0A086BLY2)
  N-formimidoyl-L-glutamate + H2O = formamide + L-glutamate [RHEA:22492]
